Biosynthesis of secondary metabolites in Lachancea thermotolerans (part 1 of 6)
Subsystem of ecModel_batch_improved (Yeast-Species-GEMs, ec_Lachancea_thermotolerans_GEM), a genome-scale metabolic model of Lachancea thermotolerans. It holds 937 reactions and 260 genes.

1. 2-deoxy-D-arabino-heptulosonate 7-phosphate synthetase (r_0020), EC 2.5.1.54
   D-erythrose 4-phosphate + H2O + phosphoenolpyruvate → 7-phospho-2-dehydro-3-deoxy-D-arabino-heptonic acid + phosphate  (mitochondrion)
   Genes: C5DE97_LACTC

2. 4-hydroxy-L-threonine synthase (r_0069), EC 4.2.3.1
   4-(phosphonooxy)-L-threonine + H2O → 4-hydroxy-L-threonine + phosphate  (cytoplasm)
   Genes: C5DBY5_LACTC

3. acetyl-CoA C-acyltransferase (palmitoyl-CoA) (r_0100), EC 2.3.1.16
   3-oxooctadecanoyl-CoA + CoA → acetyl-CoA + palmitoyl-CoA  (peroxisome)
   Genes: C5DH19_LACTC

4. citrate synthase, peroxisomal (r_0301), EC 2.3.3.16
   acetyl-CoA + H2O + oxaloacetate → citrate + CoA + H+  (peroxisome)
   Genes: C5E3E0_LACTC

5. malate synthase (r_0717), EC 2.3.3.9
   acetyl-CoA + glyoxylate + H2O → (S)-malate + CoA + H+  (peroxisome)
   Genes: C5DI56_LACTC

6. malate dehydrogenase, peroxisomal (No1) (r_0715No1)
   (S)-malate [peroxisome] + NAD [peroxisome] + 1.5432e-05 prot_C5DI45 [cytoplasm] → H+ [peroxisome] + NADH [peroxisome] + oxaloacetate [peroxisome]
   Genes: C5DI45_LACTC

7. aspartate transaminase (reversible) (No1) (r_0218_REVNo1)
   L-glutamate [peroxisome] + oxaloacetate [peroxisome] + 4.8393e-07 prot_C5DGC6 [cytoplasm] → 2-oxoglutarate [peroxisome] + L-aspartate [peroxisome]
   Genes: C5DGC6_LACTC

8. aspartate transaminase (No1) (r_0218No1)
   2-oxoglutarate [peroxisome] + L-aspartate [peroxisome] + 8.6266e-07 prot_C5DGC6 [cytoplasm] → L-glutamate [peroxisome] + oxaloacetate [peroxisome]
   Genes: C5DGC6_LACTC

9. tyrosine transaminase (No1) (r_1065No1)
   3-(4-hydroxyphenyl)pyruvate [peroxisome] + L-glutamate [peroxisome] + 1.9841e-05 prot_C5DGC6 [cytoplasm] → 2-oxoglutarate [peroxisome] + L-tyrosine [peroxisome]
   Genes: C5DGC6_LACTC

10. L-erythro-4-hydroxyglutamate:2-oxoglutarate aminotransferase (No1) (r_0683No1)
   2-oxoglutarate [peroxisome] + erythro-4-hydroxy-L-glutamic acid [peroxisome] + 8.6266e-07 prot_C5DGC6 [cytoplasm] → 4-hydroxy-2-oxoglutarate [peroxisome] + L-glutamate [peroxisome]
   Genes: C5DGC6_LACTC

11. malate dehydrogenase, peroxisomal (reversible) (No1) (r_0715_REVNo1)
   H+ [peroxisome] + NADH [peroxisome] + oxaloacetate [peroxisome] + 6.101e-08 prot_C5DI45 [cytoplasm] → (S)-malate [peroxisome] + NAD [peroxisome]
   Genes: C5DI45_LACTC

12. acyl-CoA oxidase (hexadecanoyl-CoA) (r_0123), EC 1.3.3.6
   oxygen + palmitoyl-CoA → hexadec-2-enoyl-CoA + hydrogen peroxide  (peroxisome)
   Genes: C5DLM7_LACTC

13. peroxisomal acyl-CoA thioesterase (r_0847), EC 3.1.2.2
   H2O + palmitoyl-CoA → CoA + H+ + palmitate  (peroxisome)
   Genes: C5DCA5_LACTC

14. acetyl-CoA C-acyltransferase (tetracosanoyl-CoA) (r_0101), EC 2.3.1.16
   3-oxohexacosanoyl-CoA + CoA → acetyl-CoA + tetracosanoyl-CoA  (peroxisome)
   Genes: C5DH19_LACTC

15. acyl-CoA oxidase (tetracosanoyl-CoA) (r_2241), EC 1.3.3.6
   oxygen + tetracosanoyl-CoA → hydrogen peroxide + trans-tetracos-2-enoyl-CoA  (peroxisome)
   Genes: C5DLM7_LACTC

16. acetyl-CoA C-acyltransferase (myristoyl-CoA) (r_0102), EC 2.3.1.16
   3-oxopalmitoyl-CoA + CoA → acetyl-CoA + myristoyl-CoA  (peroxisome)
   Genes: C5DH19_LACTC

17. acyl-CoA oxidase (tetradecanoyl-CoA) (r_0125), EC 1.3.3.6
   myristoyl-CoA + oxygen → hydrogen peroxide + trans-tetradec-2-enoyl-CoA  (peroxisome)
   Genes: C5DLM7_LACTC

18. peroxisomal acyl-CoA thioesterase (r_0848), EC 3.1.2.2
   H2O + myristoyl-CoA → CoA + H+ + myristate  (peroxisome)
   Genes: C5DCA5_LACTC

19. acetyl-CoA C-acyltransferase (lauroyl-CoA) (r_0105), EC 2.3.1.16
   3-oxotetradecanoyl-CoA + CoA → acetyl-CoA + lauroyl-CoA  (peroxisome)
   Genes: C5DH19_LACTC

20. acyl-CoA oxidase (dodecanoyl-CoA) (r_0121), EC 1.3.3.6
   lauroyl-CoA + oxygen → hydrogen peroxide + trans-dodec-2-enoyl-CoA  (peroxisome)
   Genes: C5DLM7_LACTC

21. peroxisomal acyl-CoA thioesterase (r_0845), EC 3.1.2.2
   H2O + lauroyl-CoA → CoA + H+ + laurate  (peroxisome)
   Genes: C5DCA5_LACTC

22. acetyl-CoA C-acyltransferase (octanoyl-CoA) (r_0106), EC 2.3.1.16
   3-oxodecanoyl-CoA + CoA → acetyl-CoA + octanoyl-CoA  (peroxisome)
   Genes: C5DH19_LACTC

23. peroxisomal acyl-CoA thioesterase (r_0850), EC 3.1.2.2
   H2O + octanoyl-CoA → CoA + H+ + octanoate  (peroxisome)
   Genes: C5DCA5_LACTC

24. acyl-CoA oxidase (octanoyl-CoA) (r_2238), EC 1.3.3.6
   octanoyl-CoA + oxygen → hydrogen peroxide + trans-oct-2-enoyl-CoA  (peroxisome)
   Genes: C5DLM7_LACTC

25. acetyl-CoA C-acyltransferase (decanoyl-CoA) (r_0107), EC 2.3.1.16
   3-oxolauroyl-CoA + CoA → acetyl-CoA + decanoyl-CoA  (peroxisome)
   Genes: C5DH19_LACTC

26. acyl-CoA oxidase (decanoyl-CoA) (r_0120), EC 1.3.3.6
   decanoyl-CoA + oxygen → hydrogen peroxide + trans-dec-2-enoyl-CoA  (peroxisome)
   Genes: C5DLM7_LACTC

27. peroxisomal acyl-CoA thioesterase (r_0844), EC 3.1.2.2
   decanoyl-CoA + H2O → CoA + decanoate + H+  (peroxisome)
   Genes: C5DCA5_LACTC

28. acyl-CoA oxidase (hexacosanoyl-CoA) (r_0122), EC 1.3.3.6
   hexacosanoyl-CoA + oxygen → hydrogen peroxide + trans-hexacos-2-enoyl-CoA  (peroxisome)
   Genes: C5DLM7_LACTC

29. adenosine monophosphate deaminase (r_0143), EC 3.5.4.6
   AMP + H+ + H2O → ammonium + IMP  (cytoplasm)
   Genes: C5DM05_LACTC

30. inosine monophosphate cyclohydrolase (reversible) (r_0570_REV), EC 2.1.2.3, 3.5.4.10
   H2O + IMP → phosphoribosyl-formamido-carboxamide  (cytoplasm)
   Genes: C5DI18_LACTC

31. inosine monophosphate cyclohydrolase (r_0570), EC 2.1.2.3, 3.5.4.10
   phosphoribosyl-formamido-carboxamide → H2O + IMP  (cytoplasm)
   Genes: C5DI18_LACTC

32. IMP dehydrogenase (No1) (r_0565No1)
   H2O + IMP + NAD + 0.0092593 prot_C5DFK7 → H+ + NADH + xanthosine-5-phosphate  (cytoplasm)
   Genes: C5DFK7_LACTC

33. phosphoribosylaminoimidazolecarboxamide formyltransferase (reversible) (r_0912_REV), EC 2.1.2.3, 3.5.4.10
   phosphoribosyl-formamido-carboxamide + THF → 10-formyl-THF + AICAR  (cytoplasm)
   Genes: C5DI18_LACTC

34. glycinamide ribotide transformylase (r_0499), EC 2.1.2.2
   10-formyl-THF + 5-phospho-ribosyl-glycineamide → 5'-phosphoribosyl-N-formylglycineamide + H+ + THF  (cytoplasm)
   Genes: C5DLT0_LACTC

35. 5'-phosphoribosylformyl glycinamidine synthetase (r_0079), EC 6.3.5.3
   5'-phosphoribosyl-N-formylglycineamide + ATP + H2O + L-glutamine → 5'-phosphoribosyl-N-formylglycineamidine + ADP + H+ + L-glutamate + phosphate  (cytoplasm)
   Genes: C5DF96_LACTC

36. phopshoribosylaminoimidazole synthetase (r_0855), EC 6.3.3.1, 6.3.4.13
   5'-phosphoribosyl-N-formylglycineamidine + ATP → 5'-phosphoribosyl-5-aminoimidazole + ADP + 2 H+ + phosphate  (cytoplasm)
   Genes: C5DLI3_LACTC

37. phosphoribosylaminoimidazole-carboxylase (No1) (r_0911No1)
   5'-phosphoribosyl-5-aminoimidazole + ATP + CO2 + H2O + 6.9444e-06 prot_C5DJD4 → ADP + H+ + phosphate + phosphoribosyl-carboxy-aminoimidazole  (cytoplasm)
   Genes: C5DJD4_LACTC

38. phosphoribosyl amino imidazolesuccinocarbozamide synthetase (r_0908), EC 6.3.2.6
   ATP + L-aspartate + phosphoribosyl-carboxy-aminoimidazole → 5'-phosphoribosyl-4-(N-succinocarboxamide)-5-aminoimidazole + ADP + H+ + phosphate  (cytoplasm)
   Genes: C5DIY2_LACTC

39. adenylosuccinate lyase (AICAR) (No1) (r_0151No1)
   5'-phosphoribosyl-4-(N-succinocarboxamide)-5-aminoimidazole + 0.00015964 prot_C5DBK4 → AICAR + fumarate  (cytoplasm)
   Genes: C5DBK4_LACTC

40. phosphoribosylaminoimidazolecarboxamide formyltransferase (r_0912), EC 2.1.2.3, 3.5.4.10
   10-formyl-THF + AICAR → phosphoribosyl-formamido-carboxamide + THF  (cytoplasm)
   Genes: C5DI18_LACTC

41. glycine hydroxymethyltransferase (arm) (arm_r_0502)
   L-serine + THF → pmet_r_0502  (cytoplasm)
   Genes: C5DNN2_LACTC or C5E343_LACTC

42. glycine hydroxymethyltransferase (No1) (r_0502No1)
   pmet_r_0502 + 1.8519e-05 prot_C5DNN2 → 5,10-methylenetetrahydrofolate + H2O + L-glycine  (cytoplasm)
   Genes: C5DNN2_LACTC

43. glycine hydroxymethyltransferase (reversible) (arm) (arm_r_0502_REV)
   5,10-methylenetetrahydrofolate + H2O + L-glycine → pmet_r_0502_REV  (cytoplasm)
   Genes: C5DNN2_LACTC or C5E343_LACTC

44. glycine hydroxymethyltransferase (reversible) (No1) (r_0502_REVNo1)
   1.7581e-05 prot_C5DNN2 + pmet_r_0502_REV → L-serine + THF  (cytoplasm)
   Genes: C5DNN2_LACTC

45. L-serine deaminase (r_0689), EC 4.3.1.17, 4.3.1.19
   L-serine → ammonium + pyruvate  (cytoplasm)
   Genes: C5DJY9_LACTC

46. pyruvate decarboxylase (r_0959), EC 4.1.1.-, 4.1.1.1, 4.1.1.43, 4.1.1.74
   H+ + pyruvate → acetaldehyde + CO2  (cytoplasm)
   Genes: C5DGU0_LACTC or C5DI49_LACTC or C5DC94_LACTC

47. acetaldehyde condensation (r_0095), EC 4.1.1.-, 4.1.1.1, 4.1.1.43, 4.1.1.74
   2 acetaldehyde → (R)-acetoin  (cytoplasm)
   Genes: C5DGU0_LACTC or C5DI49_LACTC or C5DC94_LACTC

48. aldehyde dehydrogenase (acetaldehyde, NADP) (r_0173), EC 1.2.1.4
   acetaldehyde + H2O + NADP(+) → acetate + 2 H+ + NADPH  (cytoplasm)
   Genes: C5DFX3_LACTC or C5DIF9_LACTC or C5DBR6_LACTC

49. acetyl-CoA synthetase (No1) (r_0112No1)
   acetate + ATP + CoA + 4.1708e-06 prot_C5DMS2 → acetyl-CoA + AMP + diphosphate  (cytoplasm)
   Genes: C5DMS2_LACTC

50. 2-isopropylmalate synthase (r_0024), EC 2.3.3.13
   3-methyl-2-oxobutanoate + acetyl-CoA + H2O → 2-isopropylmalate + CoA + H+  (cytoplasm)
   Genes: C5DGX9_LACTC

51. 2-isopropylmalate hydratase (reversible) (No1) (r_0023_REVNo1)
   2-isopropylmalate + 2.9965e-05 prot_C5DHW7 → 2-isopropylmaleic acid + H2O  (cytoplasm)
   Genes: C5DHW7_LACTC

52. 2-isopropylmalate hydratase (No1) (r_0023No1)
   2-isopropylmaleic acid + H2O + 2.9965e-05 prot_C5DHW7 → 2-isopropylmalate  (cytoplasm)
   Genes: C5DHW7_LACTC

53. 3-isopropylmalate dehydratase (reversible) (No1) (r_0060_REVNo1)
   2-isopropylmaleic acid + H2O + 2.9965e-05 prot_C5DHW7 → (2R,3S)-3-isopropylmalate  (cytoplasm)
   Genes: C5DHW7_LACTC

54. 3-isopropylmalate dehydratase (No1) (r_0060No1)
   (2R,3S)-3-isopropylmalate + 2.9965e-05 prot_C5DHW7 → 2-isopropylmaleic acid + H2O  (cytoplasm)
   Genes: C5DHW7_LACTC

55. 3-isopropylmalate dehydrogenase (No1) (r_0061No1)
   (2R,3S)-3-isopropylmalate + NAD + 3.0694e-05 prot_C5E3C4 → (2S)-2-isopropyl-3-oxosuccinate + H+ + NADH  (cytoplasm)
   Genes: C5E3C4_LACTC

56. 2-oxo-4-methyl-3-carboxypentanoate decarboxylation (No1) (r_0029No1)
   (2S)-2-isopropyl-3-oxosuccinate + H+ + 2.2474e-07 prot_C5DFQ6 → 4-methyl-2-oxopentanoate + CO2  (cytoplasm)
   Genes: C5DFQ6_LACTC

57. 4-methyl-2-oxopentanoate decarboxylase (r_0072), EC 4.1.1.-
   4-methyl-2-oxopentanoate + H+ → 3-methylbutanal + CO2  (cytoplasm)
   Genes: C5DGU0_LACTC or C5DI49_LACTC or C5DC94_LACTC

58. aldehyde dehydrogenase (isoamyl alcohol, NADP) (r_0181), EC 1.1.1.2
   3-methylbutanal + H+ + NADPH → isoamylol + NADP(+)  (cytoplasm)
   Genes: C5DHX8_LACTC

59. aldehyde dehydrogenase (indole-3-acetaldehyde, NADP) (r_0177), EC 1.2.1.4
   H2O + indol-3-ylacetaldehyde + NADP(+) → 2 H+ + indole-3-acetate + NADPH  (cytoplasm)
   Genes: C5DFX3_LACTC or C5DIF9_LACTC or C5DBR6_LACTC

60. prephenate dehydrogenase (NADP) (r_0939), EC 1.3.1.13
   NADP(+) + prephenate → 3-(4-hydroxyphenyl)pyruvate + CO2 + NADPH  (cytoplasm)
   Genes: C5DIN0_LACTC

61. tyrosine transaminase (r_1063), EC 2.6.1.39, 2.6.1.57
   3-(4-hydroxyphenyl)pyruvate + L-glutamate → 2-oxoglutarate + L-tyrosine  (cytoplasm)
   Genes: C5DLN0_LACTC

62. glutamate synthase (NADH2) (r_0472), EC 1.4.1.14
   2-oxoglutarate + H+ + L-glutamine + NADH → 2 L-glutamate + NAD  (cytoplasm)
   Genes: C5DCP3_LACTC

63. 2-aminoadipate transaminase (r_0018), EC 2.6.1.39, 2.6.1.57, 2.6.1.7
   2-oxoadipic acid + L-glutamate → 2-oxoglutarate + L-2-aminoadipate  (cytoplasm)
   Genes: C5DNT2_LACTC or C5DNT2_LACTC or C5DLN0_LACTC or C5E361_LACTC

64. phenylalanine transaminase (r_0851), EC 2.6.1.39, 2.6.1.57
   2-oxoglutarate + L-phenylalanine → keto-phenylpyruvate + L-glutamate  (cytoplasm)
   Genes: C5DLN0_LACTC

65. tryptophan transaminase (r_2118), EC 2.6.1.57, 2.6.1.7
   keto-phenylpyruvate + L-tryptophan → indole-3-pyruvate + L-phenylalanine  (cytoplasm)
   Genes: C5DCW2_LACTC

66. indole-3-pyruvate decarboxylase (r_0567), EC 4.1.1.-, 4.1.1.1, 4.1.1.43, 4.1.1.74
   H+ + indole-3-pyruvate → CO2 + indol-3-ylacetaldehyde  (cytoplasm)
   Genes: C5DGU0_LACTC or C5DI49_LACTC or C5DC94_LACTC

67. aldehyde dehydrogenase (tryptophol, NAD) (arm) (arm_r_0186)
   H+ + indol-3-ylacetaldehyde + NADH → pmet_r_0186  (cytoplasm)
   Genes: C5DB81_LACTC or C5DNB7_LACTC or C5DB81_LACTC or C5DGI5_LACTC or C5DNB7_LACTC or C5E209_LACTC

68. aldehyde dehydrogenase (tryptophol, NAD) (No1) (r_0186No1)
   8.0515e-06 prot_C5DB81 + pmet_r_0186 → NAD + tryptophol  (cytoplasm)
   Genes: C5DB81_LACTC

69. aldehyde dehydrogenase (tryptophol, NAD) (No2) (r_0186No2)
   8.0515e-06 prot_C5DNB7 + pmet_r_0186 → NAD + tryptophol  (cytoplasm)
   Genes: C5DNB7_LACTC

70. aldehyde dehydrogenase (tryptophol, NAD) (No3) (r_0186No3)
   8.0515e-06 prot_C5DGI5 + pmet_r_0186 → NAD + tryptophol  (cytoplasm)
   Genes: C5DB81_LACTC

71. aldehyde dehydrogenase (tryptophol, NAD) (No4) (r_0186No4)
   8.0515e-06 prot_C5E209 + pmet_r_0186 → NAD + tryptophol  (cytoplasm)
   Genes: C5DGI5_LACTC

72. phenylalanine transaminase (r_2117), EC 2.6.1.57, 2.6.1.7
   L-phenylalanine + pyruvate → keto-phenylpyruvate + L-alanine  (cytoplasm)
   Genes: C5DCW2_LACTC

73. phenylalanine transaminase (reversible) (r_0851_REV), EC 2.6.1.39, 2.6.1.57
   keto-phenylpyruvate + L-glutamate → 2-oxoglutarate + L-phenylalanine  (cytoplasm)
   Genes: C5DLN0_LACTC

74. tryptophan transaminase (r_1056), EC 2.6.1.39, 2.6.1.57
   2-oxoglutarate + L-tryptophan → indole-3-pyruvate + L-glutamate  (cytoplasm)
   Genes: C5DLN0_LACTC

75. glutamyl-tRNA synthetase (r_0479), EC 6.1.1.17
   ATP + L-glutamate + tRNA(Glu) → AMP + diphosphate + Glu-tRNA(Glu)  (cytoplasm)
   Genes: C5DLH1_LACTC

76. histidinol-phosphate transaminase (r_0538), EC 2.6.1.9
   3-(imidazol-4-yl)-2-oxopropyl dihydrogen phosphate + L-glutamate → 2-oxoglutarate + L-histidinol phosphate  (cytoplasm)
   Genes: C5DMK2_LACTC

77. 2-aminoadipate transaminase (reversible) (r_0018_REV), EC 2.6.1.39, 2.6.1.57, 2.6.1.7
   2-oxoglutarate + L-2-aminoadipate → 2-oxoadipic acid + L-glutamate  (cytoplasm)
   Genes: C5DNT2_LACTC or C5DNT2_LACTC or C5DLN0_LACTC or C5E361_LACTC

78. saccharopine dehydrogenase (NADP, L-glutamate forming) (r_0989), EC 1.5.1.10
   H+ + L-allysine + L-glutamate + NADPH → H2O + L-saccharopine + NADP(+)  (cytoplasm)
   Genes: C5DC40_LACTC

79. saccharopine dehydrogenase (NAD, L-lysine forming) (No1) (r_0988No1)
   H2O + L-saccharopine + NAD + 1.4775e-05 prot_C5DDF5 → 2-oxoglutarate + H+ + L-lysine + NADH  (cytoplasm)
   Genes: C5DDF5_LACTC

80. tyrosine transaminase (reversible) (r_1063_REV), EC 2.6.1.39, 2.6.1.57
   2-oxoglutarate + L-tyrosine → 3-(4-hydroxyphenyl)pyruvate + L-glutamate  (cytoplasm)
   Genes: C5DLN0_LACTC

81. tyrosine transaminase (r_2119), EC 2.6.1.57, 2.6.1.7
   3-(4-hydroxyphenyl)pyruvate + L-alanine → L-tyrosine + pyruvate  (cytoplasm)
   Genes: C5DCW2_LACTC

82. tyrosine transaminase (reversible) (r_2119_REV), EC 2.6.1.57, 2.6.1.7
   L-tyrosine + pyruvate → 3-(4-hydroxyphenyl)pyruvate + L-alanine  (cytoplasm)
   Genes: C5DCW2_LACTC

83. alanine glyoxylate aminotransferase (r_0156), EC 2.6.1.44
   glyoxylate + L-alanine → L-glycine + pyruvate  (cytoplasm)
   Genes: C5DNN3_LACTC

84. phosphoribosylglycinamidine synthetase (r_0914), EC 6.3.3.1, 6.3.4.13
   5-phosphoribosylamine + ATP + L-glycine → 5-phospho-ribosyl-glycineamide + ADP + H+ + phosphate  (cytoplasm)
   Genes: C5DLI3_LACTC

85. pyruvate decarboxylase (acetoin-forming) (r_0960), EC 4.1.1.-, 4.1.1.1, 4.1.1.43, 4.1.1.74
   acetaldehyde + H+ + pyruvate → (R)-acetoin + CO2  (cytoplasm)
   Genes: C5DGU0_LACTC or C5DI49_LACTC or C5DC94_LACTC

86. phenylalanine transaminase (reversible) (r_2117_REV), EC 2.6.1.57, 2.6.1.7
   keto-phenylpyruvate + L-alanine → L-phenylalanine + pyruvate  (cytoplasm)
   Genes: C5DCW2_LACTC

87. glutamate decarboxylase (No1) (r_0469No1)
   H+ + L-glutamate + 3.6075e-05 prot_C5DIP3 → CO2 + gamma-aminobutyrate  (cytoplasm)
   Genes: C5DIP3_LACTC

88. aspartate transaminase (reversible) (arm) (arm_r_0216_REV)
   L-glutamate + oxaloacetate → pmet_r_0216_REV  (cytoplasm)
   Genes: C5DGC6_LACTC or C5DGI0_LACTC

89. aspartate transaminase (reversible) (No1) (r_0216_REVNo1)
   4.8393e-07 prot_C5DGC6 + pmet_r_0216_REV → 2-oxoglutarate + L-aspartate  (cytoplasm)
   Genes: C5DGC6_LACTC

90. aspartate transaminase (arm) (arm_r_0216)
   2-oxoglutarate + L-aspartate → pmet_r_0216  (cytoplasm)
   Genes: C5DGC6_LACTC or C5DGI0_LACTC

91. aspartate transaminase (No1) (r_0216No1)
   pmet_r_0216 + 8.6266e-07 prot_C5DGC6 → L-glutamate + oxaloacetate  (cytoplasm)
   Genes: C5DGC6_LACTC

92. isoleucine transaminase (reversible) (No1) (r_0663_REVNo1)
   (S)-3-methyl-2-oxopentanoate + L-glutamate + 2.584e-07 prot_C5DFQ6 → 2-oxoglutarate + L-isoleucine  (cytoplasm)
   Genes: C5DFQ6_LACTC

93. isoleucine transaminase (No1) (r_0663No1)
   2-oxoglutarate + L-isoleucine + 2.584e-07 prot_C5DFQ6 → (S)-3-methyl-2-oxopentanoate + L-glutamate  (cytoplasm)
   Genes: C5DFQ6_LACTC

94. 3-methyl-2-oxopentanoate decarboxylase (r_0064), EC 4.1.1.-, 4.1.1.1, 4.1.1.43, 4.1.1.74
   (S)-3-methyl-2-oxopentanoate + H+ → 2-methylbutanal + CO2  (cytoplasm)
   Genes: C5DGU0_LACTC or C5DI49_LACTC or C5DC94_LACTC

95. aldehyde dehydrogenase (2-methylbutanol, NADP) (r_0168), EC 1.1.1.-, 1.1.1.2
   2-methylbutanal + H+ + NADPH → 2-methylbutanol + NADP(+)  (cytoplasm)
   Genes: C5DIV7_LACTC or C5DB86_LACTC or C5DB86_LACTC or C5DHX8_LACTC or C5DJF8_LACTC or C5DBL0_LACTC

96. glucose 6-phosphate dehydrogenase (No1) (r_0466No1)
   D-glucose 6-phosphate + NADP(+) + 4.8648e-07 prot_C5E1X3 → 6-O-phosphono-D-glucono-1,5-lactone + H+ + NADPH  (cytoplasm)
   Genes: C5E1X3_LACTC

97. 6-phosphogluconolactonase (r_0091), EC 3.1.1.31
   6-O-phosphono-D-glucono-1,5-lactone + H2O → 6-phospho-D-gluconate + H+  (cytoplasm)
   Genes: C5E1Z3_LACTC

98. phosphogluconate dehydrogenase (No1) (r_0889No1)
   6-phospho-D-gluconate + NADP(+) + 3.8052e-06 prot_C5DD65 → CO2 + D-ribulose 5-phosphate + NADPH  (cytoplasm)
   Genes: C5DD65_LACTC

99. ribose-5-phosphate isomerase (r_0982), EC 5.3.1.6
   D-ribulose 5-phosphate → ribose-5-phosphate  (cytoplasm)
   Genes: C5DMD9_LACTC

100. phosphoribosylpyrophosphate synthetase (r_0916), EC 2.7.6.1
   ATP + ribose-5-phosphate → AMP + H+ + PRPP  (cytoplasm)
   Genes: (C5DFH0_LACTC and C5DE68_LACTC) or (C5DFH0_LACTC and C5DGQ3_LACTC) or (C5DE68_LACTC and C5DKQ1_LACTC)

101. anthranilate phosphoribosyltransferase (r_0202), EC 2.4.2.18
   anthranilate + PRPP → diphosphate + N-(5-phospho-beta-D-ribosyl)anthranilate  (cytoplasm)
   Genes: C5DJH7_LACTC

102. phosphoribosylanthranilate isomerase (r_0913), EC 5.3.1.24
   N-(5-phospho-beta-D-ribosyl)anthranilate → 1-(2-carboxyphenylamino)-1-deoxy-D-ribulose 5-phosphate  (cytoplasm)
   Genes: C5DNE4_LACTC

103. indole-3-glycerol-phosphate synthase (r_0566), EC 4.1.1.48, 4.1.3.27
   1-(2-carboxyphenylamino)-1-deoxy-D-ribulose 5-phosphate + H+ → 1-C-(indol-3-yl)glycerol 3-phosphate + CO2 + H2O  (cytoplasm)
   Genes: C5DC85_LACTC

104. tryptophan synthase (indoleglycerol phosphate) (No1) (r_1055No1)
   1-C-(indol-3-yl)glycerol 3-phosphate + L-serine + 0.012456 prot_C5DHV1 → glyceraldehyde 3-phosphate + H2O + L-tryptophan  (cytoplasm)
   Genes: C5DHV1_LACTC

105. glyceraldehyde-3-phosphate dehydrogenase (No1) (r_0486No1)
   glyceraldehyde 3-phosphate + NAD + phosphate + 9.5785e-06 prot_C5DNB9 → 1,3-bisphospho-D-glycerate + H+ + NADH  (cytoplasm)
   Genes: C5DNB9_LACTC

106. diphosphoglyceromutase (No1) (r_0356No1)
   1,3-bisphospho-D-glycerate + 5.2411e-07 prot_C5DMB1 → 2,3-bisphospho-D-glyceric acid + H+  (cytoplasm)
   Genes: C5DMB1_LACTC

107. diphosphoglyceromutase (reversible) (No1) (r_0356_REVNo1)
   2,3-bisphospho-D-glyceric acid + H+ + 5.2411e-07 prot_C5DMB1 → 1,3-bisphospho-D-glycerate  (cytoplasm)
   Genes: C5DMB1_LACTC

108. phosphoglycerate kinase (No1) (r_0892No1)
   1,3-bisphospho-D-glycerate + ADP + 2.8842e-07 prot_C5E3H6 → 3-phosphonato-D-glycerate(3-) + ATP  (cytoplasm)
   Genes: C5E3H6_LACTC

109. phosphoglycerate mutase (arm) (arm_r_0893)
   3-phosphonato-D-glycerate(3-) → pmet_r_0893  (cytoplasm)
   Genes: C5DF76_LACTC or C5DMB1_LACTC

110. phosphoglycerate mutase (No1) (r_0893No1)
   pmet_r_0893 + 5.2411e-07 prot_C5DF76 → 2-phospho-D-glyceric acid  (cytoplasm)
   Genes: C5DF76_LACTC

111. enolase (r_0366), EC 4.2.1.11
   2-phospho-D-glyceric acid → H2O + phosphoenolpyruvate  (cytoplasm)
   Genes: C5DD60_LACTC

112. 3-deoxy-D-arabino-heptulosonate 7-phosphate synthetase (r_0042), EC 2.5.1.54
   D-erythrose 4-phosphate + H2O + phosphoenolpyruvate → 7-phospho-2-dehydro-3-deoxy-D-arabino-heptonic acid + phosphate  (cytoplasm)
   Genes: C5DE97_LACTC

113. 3-dehydroquinate synthase (No1) (r_0040No1)
   7-phospho-2-dehydro-3-deoxy-D-arabino-heptonic acid + 2.2222e-06 prot_C5DN02 → 3-dehydroquinate + phosphate  (cytoplasm)
   Genes: ARO1_LACTC

114. 3-dehydroquinate dehydratase (No1) (r_0039No1)
   3-dehydroquinate + 2.2222e-06 prot_C5DN02 → 3-dehydroshikimate + H2O  (cytoplasm)
   Genes: ARO1_LACTC

115. shikimate dehydrogenase (No1) (r_0996No1)
   3-dehydroshikimate + H+ + NADPH + 2.898e-06 prot_C5DN02 → NADP(+) + shikimate  (cytoplasm)
   Genes: ARO1_LACTC

116. isocitrate dehydrogenase (NADP) (arm) (arm_r_0659)
   isocitrate + NADP(+) → pmet_r_0659  (cytoplasm)
   Genes: C5E3B7_LACTC or C5DFE6_LACTC

117. isocitrate dehydrogenase (NADP) (No1) (r_0659No1)
   pmet_r_0659 + 4.7646e-06 prot_C5E3B7 → 2-oxoglutarate + CO2 + NADPH  (cytoplasm)
   Genes: C5E3B7_LACTC

118. L-erythro-4-hydroxyglutamate:2-oxoglutarate aminotransferase (No1) (r_0681No1)
   2-oxoglutarate + erythro-4-hydroxy-L-glutamic acid + 8.6266e-07 prot_C5DGC6 → 4-hydroxy-2-oxoglutarate + L-glutamate  (cytoplasm)
   Genes: C5DGC6_LACTC

119. leucine transaminase (reversible) (No1) (r_0699_REVNo1)
   4-methyl-2-oxopentanoate + L-glutamate + 2.584e-07 prot_C5DFQ6 → 2-oxoglutarate + L-leucine  (cytoplasm)
   Genes: C5DFQ6_LACTC

120. leucine transaminase (No1) (r_0699No1)
   2-oxoglutarate + L-leucine + 3.0933e-07 prot_C5DFQ6 → 4-methyl-2-oxopentanoate + L-glutamate  (cytoplasm)
   Genes: C5DFQ6_LACTC

121. valine transaminase (reversible) (No1) (r_1087_REVNo1)
   3-methyl-2-oxobutanoate + L-glutamate + 2.584e-07 prot_C5DFQ6 → 2-oxoglutarate + L-valine  (cytoplasm)
   Genes: C5DFQ6_LACTC

122. ornithine transaminase (No1) (r_0819No1)
   2-oxoglutarate + ornithine + 6.4599e-05 prot_C5DFL2 → L-glutamate + L-glutamic 5-semialdehyde  (cytoplasm)
   Genes: C5DFL2_LACTC

123. valine transaminase (No1) (r_1087No1)
   2-oxoglutarate + L-valine + 2.2474e-07 prot_C5DFQ6 → 3-methyl-2-oxobutanoate + L-glutamate  (cytoplasm)
   Genes: C5DFQ6_LACTC

124. 3-methyl-2-oxobutanoate decarboxylase (r_0062), EC 4.1.1.-, 4.1.1.1, 4.1.1.43, 4.1.1.74
   3-methyl-2-oxobutanoate + H+ → CO2 + isobutyraldehyde  (cytoplasm)
   Genes: C5DGU0_LACTC or C5DI49_LACTC or C5DC94_LACTC

125. aldehyde dehydrogenase (isobutyl alcohol, NADP) (r_0184), EC 1.1.1.2
   H+ + isobutyraldehyde + NADPH → isobutanol + NADP(+)  (cytoplasm)
   Genes: C5DHX8_LACTC

126. aldehyde dehydrogenase (isobutyl alcohol, NAD) (arm) (arm_r_0182)
   H+ + isobutyraldehyde + NADH → pmet_r_0182  (cytoplasm)
   Genes: C5DB81_LACTC or C5DNB7_LACTC or C5DB81_LACTC or C5DGI5_LACTC or C5DNB7_LACTC or C5E209_LACTC

127. aldehyde dehydrogenase (isobutyl alcohol, NAD) (No1) (r_0182No1)
   8.0515e-06 prot_C5DB81 + pmet_r_0182 → isobutanol + NAD  (cytoplasm)
   Genes: C5DB81_LACTC

128. aldehyde dehydrogenase (isobutyl alcohol, NAD) (No2) (r_0182No2)
   8.0515e-06 prot_C5DNB7 + pmet_r_0182 → isobutanol + NAD  (cytoplasm)
   Genes: C5DNB7_LACTC

129. aldehyde dehydrogenase (isobutyl alcohol, NAD) (No3) (r_0182No3)
   8.0515e-06 prot_C5DGI5 + pmet_r_0182 → isobutanol + NAD  (cytoplasm)
   Genes: C5DB81_LACTC

130. aldehyde dehydrogenase (isobutyl alcohol, NAD) (No4) (r_0182No4)
   8.0515e-06 prot_C5E209 + pmet_r_0182 → isobutanol + NAD  (cytoplasm)
   Genes: C5DGI5_LACTC

131. isocitrate dehydrogenase (NADP) (No2) (r_0659No2)
   pmet_r_0659 + 4.7646e-06 prot_C5DFE6 → 2-oxoglutarate + CO2 + NADPH  (cytoplasm)
   Genes: C5DFE6_LACTC

132. shikimate kinase (No1) (r_0997No1)
   ATP + shikimate + 0.00018519 prot_C5DN02 → 3-phosphoshikimic acid + ADP + H+  (cytoplasm)
   Genes: ARO1_LACTC

133. 3-phosphoshikimate 1-carboxyvinyltransferase (No1) (r_0065No1)
   3-phosphoshikimic acid + phosphoenolpyruvate + 8.2672e-06 prot_C5DN02 → 5-O-(1-carboxyvinyl)-3-phosphoshikimic acid + phosphate  (cytoplasm)
   Genes: ARO1_LACTC

134. chorismate synthase (No1) (r_0279No1)
   5-O-(1-carboxyvinyl)-3-phosphoshikimic acid + 0.00031928 prot_C5DL16 → chorismate + phosphate  (cytoplasm)
   Genes: C5DL16_LACTC

135. anthranilate synthase (r_0203), EC 4.1.3.27
   chorismate + L-glutamine → anthranilate + H+ + L-glutamate + pyruvate  (cytoplasm)
   Genes: C5DE84_LACTC and C5DC85_LACTC

136. chorismate mutase (No1) (r_0278No1)
   chorismate + 7.6947e-07 prot_C5DIU4 → prephenate  (cytoplasm)
   Genes: C5DIU4_LACTC

137. enolase (reversible) (r_0366_REV), EC 4.2.1.11
   H2O + phosphoenolpyruvate → 2-phospho-D-glyceric acid  (cytoplasm)
   Genes: C5DD60_LACTC

138. phosphoglycerate mutase (reversible) (arm) (arm_r_0893_REV)
   2-phospho-D-glyceric acid → pmet_r_0893_REV  (cytoplasm)
   Genes: C5DF76_LACTC or C5DMB1_LACTC

139. phosphoglycerate mutase (reversible) (No1) (r_0893_REVNo1)
   5.2411e-07 prot_C5DF76 + pmet_r_0893_REV → 3-phosphonato-D-glycerate(3-)  (cytoplasm)
   Genes: C5DF76_LACTC

140. phosphoglycerate kinase (reversible) (No1) (r_0892_REVNo1)
   3-phosphonato-D-glycerate(3-) + ATP + 7.8468e-07 prot_C5E3H6 → 1,3-bisphospho-D-glycerate + ADP  (cytoplasm)
   Genes: C5E3H6_LACTC

141. glyceraldehyde-3-phosphate dehydrogenase (reversible) (No1) (r_0486_REVNo1)
   1,3-bisphospho-D-glycerate + H+ + NADH + 3.7742e-06 prot_C5DNB9 → glyceraldehyde 3-phosphate + NAD + phosphate  (cytoplasm)
   Genes: C5DNB9_LACTC

142. transaldolase (No1) (r_1048No1)
   glyceraldehyde 3-phosphate + sedoheptulose 7-phosphate + 1.213e-05 prot_C5DNI7 → D-erythrose 4-phosphate + D-fructose 6-phosphate  (cytoplasm)
   Genes: C5DNI7_LACTC

143. transketolase 2 (No1) (r_1050No1)
   D-erythrose 4-phosphate + D-xylulose 5-phosphate + 2.851e-06 prot_C5DLC4 → D-fructose 6-phosphate + glyceraldehyde 3-phosphate  (cytoplasm)
   Genes: C5DLC4_LACTC

144. phosphofructokinase (arm) (arm_r_0886)
   ATP + D-fructose 6-phosphate → pmet_r_0886  (cytoplasm)
   Genes: C5DCN7_LACTC or C5DBW5_LACTC

145. phosphofructokinase (No1) (r_0886No1)
   pmet_r_0886 + 7.7809e-07 prot_C5DCN7 → ADP + D-fructose 1,6-bisphosphate + H+  (cytoplasm)
   Genes: C5DCN7_LACTC

146. fructose-bisphosphatase (r_0449), EC 3.1.3.11
   D-fructose 1,6-bisphosphate + H2O → D-fructose 6-phosphate + phosphate  (cytoplasm)
   Genes: C5DFB7_LACTC

147. glucose-6-phosphate isomerase (reversible) (No1) (r_0467_REVNo1)
   D-fructose 6-phosphate + 4.2735e-07 prot_C5DII0 → D-glucose 6-phosphate  (cytoplasm)
   Genes: C5DII0_LACTC

148. phosphoglucomutase (r_0888), EC 5.4.2.2
   D-glucose 6-phosphate → D-glucose 1-phosphate  (cytoplasm)
   Genes: C5DGF0_LACTC

149. phosphoglucomutase (reversible) (r_0888_REV), EC 5.4.2.2
   D-glucose 1-phosphate → D-glucose 6-phosphate  (cytoplasm)
   Genes: C5DGF0_LACTC

150. glucose-6-phosphate isomerase (No1) (r_0467No1)
   D-glucose 6-phosphate + 2.7778e-07 prot_C5DII0 → D-fructose 6-phosphate  (cytoplasm)
   Genes: C5DII0_LACTC

151. mannose-6-phosphate isomerase (reversible) (No1) (r_0723_REVNo1)
   D-fructose 6-phosphate + 1.9701e-06 prot_C5DJ34 → D-mannose 6-phosphate  (cytoplasm)
   Genes: C5DJ34_LACTC

152. mannose-6-phosphate isomerase (No1) (r_0723No1)
   D-mannose 6-phosphate + 1.3889e-05 prot_C5DJ34 → D-fructose 6-phosphate  (cytoplasm)
   Genes: C5DJ34_LACTC

153. transaldolase (reversible) (No1) (r_1048_REVNo1)
   D-erythrose 4-phosphate + D-fructose 6-phosphate + 1.213e-05 prot_C5DNI7 → glyceraldehyde 3-phosphate + sedoheptulose 7-phosphate  (cytoplasm)
   Genes: C5DNI7_LACTC

154. fructose-bisphosphate aldolase (reversible) (No1) (r_0450_REVNo1)
   dihydroxyacetone phosphate + glyceraldehyde 3-phosphate + 0.13889 prot_C5DGT9 → D-fructose 1,6-bisphosphate  (cytoplasm)
   Genes: C5DGT9_LACTC

155. fructose-bisphosphate aldolase (No1) (r_0450No1)
   D-fructose 1,6-bisphosphate + 4.3066e-06 prot_C5DGT9 → dihydroxyacetone phosphate + glyceraldehyde 3-phosphate  (cytoplasm)
   Genes: C5DGT9_LACTC

156. glycerol-3-phosphate dehydrogenase (NAD) (No1) (r_0491No1)
   dihydroxyacetone phosphate + H+ + NADH + 7.1225e-07 prot_C5DKQ4 → glycerol 3-phosphate + NAD  (cytoplasm)
   Genes: C5DKQ4_LACTC

157. triose-phosphate isomerase (No1) (r_1054No1)
   dihydroxyacetone phosphate + 5.5556e-07 prot_C5DDZ8 → glyceraldehyde 3-phosphate  (cytoplasm)
   Genes: C5DDZ8_LACTC

158. transketolase 1 (reversible) (No1) (r_1049_REVNo1)
   glyceraldehyde 3-phosphate + sedoheptulose 7-phosphate + 2.851e-06 prot_C5DLC4 → D-xylulose 5-phosphate + ribose-5-phosphate  (cytoplasm)
   Genes: C5DLC4_LACTC

159. transketolase 1 (No1) (r_1049No1)
   D-xylulose 5-phosphate + ribose-5-phosphate + 2.851e-06 prot_C5DLC4 → glyceraldehyde 3-phosphate + sedoheptulose 7-phosphate  (cytoplasm)
   Genes: C5DLC4_LACTC

160. transketolase 2 (reversible) (No1) (r_1050_REVNo1)
   D-fructose 6-phosphate + glyceraldehyde 3-phosphate + 2.851e-06 prot_C5DLC4 → D-erythrose 4-phosphate + D-xylulose 5-phosphate  (cytoplasm)
   Genes: C5DLC4_LACTC

161. sedoheptulose 1,7-bisphosphate D-glyceraldehyde-3-phosphate-lyase (reversible) (No1) (r_0990_REVNo1)
   D-erythrose 4-phosphate + dihydroxyacetone phosphate + 0.13889 prot_C5DGT9 → sedoheptulose 1,7-bisphosphate  (cytoplasm)
   Genes: C5DGT9_LACTC

162. sedoheptulose bisphosphatase (r_2126), EC 3.1.3.37
   sedoheptulose 1,7-bisphosphate → phosphate + sedoheptulose 7-phosphate  (cytoplasm)
   Genes: C5DKP1_LACTC

163. phosphofructokinase (s7p) (arm) (arm_r_0887)
   ATP + sedoheptulose 7-phosphate → pmet_r_0887  (cytoplasm)
   Genes: C5DCN7_LACTC or C5DBW5_LACTC

164. phosphofructokinase (s7p) (No1) (r_0887No1)
   7.7809e-07 prot_C5DCN7 + pmet_r_0887 → ADP + H+ + sedoheptulose 1,7-bisphosphate  (cytoplasm)
   Genes: C5DCN7_LACTC

165. sedoheptulose 1,7-bisphosphate D-glyceraldehyde-3-phosphate-lyase (No1) (r_0990No1)
   sedoheptulose 1,7-bisphosphate + 0.092593 prot_C5DGT9 → D-erythrose 4-phosphate + dihydroxyacetone phosphate  (cytoplasm)
   Genes: C5DGT9_LACTC

166. D-fructose 1-phosphate D-glyceraldehyde-3-phosphate-lyase (reversible) (No1) (r_0322_REVNo1)
   D-glyceraldehyde + dihydroxyacetone phosphate + 0.13889 prot_C5DGT9 → D-fructose 1-phosphate  (cytoplasm)
   Genes: C5DGT9_LACTC

167. D-fructose 1-phosphate D-glyceraldehyde-3-phosphate-lyase (No1) (r_0322No1)
   D-fructose 1-phosphate + 4.5687e-05 prot_C5DGT9 → D-glyceraldehyde + dihydroxyacetone phosphate  (cytoplasm)
   Genes: C5DGT9_LACTC

168. phosphofructokinase (s7p) (No2) (r_0887No2)
   7.7809e-07 prot_C5DBW5 + pmet_r_0887 → ADP + H+ + sedoheptulose 1,7-bisphosphate  (cytoplasm)
   Genes: C5DBW5_LACTC

169. ribulose 5-phosphate 3-epimerase (reversible) (No1) (r_0984_REVNo1)
   D-xylulose 5-phosphate + 2.1368e-07 prot_C5DKN4 → D-ribulose 5-phosphate  (cytoplasm)
   Genes: C5DKN4_LACTC

170. 3,4-dihydroxy-2-butanone-4-phosphate synthase (No1) (r_0038No1)
   D-ribulose 5-phosphate + 3.9683e-05 prot_C5DEJ3 → 2-hydroxy-3-oxobutyl phosphate + formate + H+  (cytoplasm)
   Genes: C5DEJ3_LACTC

171. riboflavin synthase (No1) (r_0967No1)
   2-hydroxy-3-oxobutyl phosphate + 5-amino-6-(D-ribitylamino)uracil + 0.003655 prot_C5DJW7 → 6,7-dimethyl-8-(1-D-ribityl)lumazine + 2 H2O + phosphate  (cytoplasm)
   Genes: C5DJW7_LACTC

172. riboflavin synthase (r_0968), EC 2.5.1.9
   2 6,7-dimethyl-8-(1-D-ribityl)lumazine → 5-amino-6-(D-ribitylamino)uracil + riboflavin  (cytoplasm)
   Genes: C5DHJ7_LACTC

173. ribulose 5-phosphate 3-epimerase (No1) (r_0984No1)
   D-ribulose 5-phosphate + 2.1368e-07 prot_C5DKN4 → D-xylulose 5-phosphate  (cytoplasm)
   Genes: C5DKN4_LACTC

174. triose-phosphate isomerase (reversible) (No1) (r_1054_REVNo1)
   glyceraldehyde 3-phosphate + 1.6633e-08 prot_C5DDZ8 → dihydroxyacetone phosphate  (cytoplasm)
   Genes: C5DDZ8_LACTC

175. phosphopentomutase (reversible) (r_0907_REV), EC 5.4.2.2, 5.4.2.7
   ribose-5-phosphate → alpha-D-ribose 1-phosphate(2-)  (cytoplasm)
   Genes: C5DGF0_LACTC or C5DDU5_LACTC

176. phosphopentomutase (r_0907), EC 5.4.2.2, 5.4.2.7
   alpha-D-ribose 1-phosphate(2-) → ribose-5-phosphate  (cytoplasm)
   Genes: C5DGF0_LACTC or C5DDU5_LACTC

177. ribose-5-phosphate isomerase (reversible) (r_0982_REV), EC 5.3.1.6
   ribose-5-phosphate → D-ribulose 5-phosphate  (cytoplasm)
   Genes: C5DMD9_LACTC

178. guanosine phosphorylase (reversible) (No1) (r_0949_REVNo1)
   alpha-D-ribose 1-phosphate(2-) + guanine + 1.7581e-06 prot_C5E222 → guanosine + phosphate  (cytoplasm)
   Genes: C5E222_LACTC

179. guanosine phosphorylase (No1) (r_0949No1)
   guanosine + phosphate + 4.7081e-06 prot_C5E222 → alpha-D-ribose 1-phosphate(2-) + guanine  (cytoplasm)
   Genes: C5E222_LACTC

180. inosine phosphorylase (reversible) (No1) (r_0951_REVNo1)
   alpha-D-ribose 1-phosphate(2-) + hypoxanthine + 2.1872e-06 prot_C5E222 → inosine + phosphate  (cytoplasm)
   Genes: C5E222_LACTC

181. inosine phosphorylase (No1) (r_0951No1)
   inosine + phosphate + 2.3343e-06 prot_C5E222 → alpha-D-ribose 1-phosphate(2-) + hypoxanthine  (cytoplasm)
   Genes: C5E222_LACTC

182. hypoxanthine phosphoribosyltransferase (Hypoxanthine) (r_0562), EC 2.4.2.8
   hypoxanthine + PRPP → diphosphate + IMP  (cytoplasm)
   Genes: C5DLR2_LACTC

183. guanine phosphoribosyltransferase (r_0527), EC 2.4.2.8
   guanine + PRPP → diphosphate + GMP  (cytoplasm)
   Genes: C5DLR2_LACTC

184. phosphomannomutase (reversible) (No1) (r_0902_REVNo1)
   D-mannose 6-phosphate + 2.775e-05 prot_C5DNR1 → D-mannose 1-phosphate  (cytoplasm)
   Genes: C5DNR1_LACTC

185. mannose-1-phosphate guanylyltransferase (r_0722), EC 2.7.7.13
   D-mannose 1-phosphate + GTP + H+ → diphosphate + GDP-alpha-D-mannose  (cytoplasm)
   Genes: C5DFC2_LACTC

186. phosphomannomutase (No1) (r_0902No1)
   D-mannose 1-phosphate + 6.3131e-05 prot_C5DNR1 → D-mannose 6-phosphate  (cytoplasm)
   Genes: C5DNR1_LACTC

187. phosphofructokinase (No2) (r_0886No2)
   pmet_r_0886 + 7.7809e-07 prot_C5DBW5 → ADP + D-fructose 1,6-bisphosphate + H+  (cytoplasm)
   Genes: C5DBW5_LACTC

188. phosphoglycerate mutase (reversible) (No2) (r_0893_REVNo2)
   5.2411e-07 prot_C5DMB1 + pmet_r_0893_REV → 3-phosphonato-D-glycerate(3-)  (cytoplasm)
   Genes: C5DMB1_LACTC

189. pyruvate kinase (No1) (r_0962No1)
   ADP + H+ + phosphoenolpyruvate + 1.1973e-06 prot_C5DG09 → ATP + pyruvate  (cytoplasm)
   Genes: C5DG09_LACTC

190. phosphoglycerate mutase (No2) (r_0893No2)
   5.2411e-07 prot_C5DMB1 + pmet_r_0893 → 2-phospho-D-glyceric acid  (cytoplasm)
   Genes: C5DMB1_LACTC

191. ATP phosphoribosyltransferase (r_0225), EC 2.4.2.17
   ATP + PRPP → 5-phosphoribosyl-ATP + diphosphate  (cytoplasm)
   Genes: C5DBN7_LACTC

192. phosphoribosyl-ATP pyrophosphatase (No1) (r_0910No1)
   5-phosphoribosyl-ATP + H2O + 7.9365e-06 prot_C5DK34 → 1-(5-phosphoribosyl)-5'-AMP + diphosphate + H+  (cytoplasm)
   Genes: C5DK34_LACTC

193. phosphoribosyl-AMP cyclohydrolase (No1) (r_0909No1)
   1-(5-phosphoribosyl)-5'-AMP + H2O + 7.9365e-06 prot_C5DK34 → 1-(5-phospho-D-ribosyl)-5-[(5-phospho-D-ribosylamino)methylideneamino]imidazole-4-carboxamide  (cytoplasm)
   Genes: C5DK34_LACTC

194. 1-(5-phosphoribosyl)-5-[(5-phosphoribosylamino)methylideneamino)imidazole-4-carboxamide isomerase (No1) (r_0007No1)
   1-(5-phospho-D-ribosyl)-5-[(5-phospho-D-ribosylamino)methylideneamino]imidazole-4-carboxamide + 8.6806e-06 prot_C5DHI6 → 5-[(5-phospho-1-deoxy-D-ribulos-1-ylamino)methylideneamino]-1-(5-phospho-D-ribosyl)imidazole-4-carboxamide  (cytoplasm)
   Genes: C5DHI6_LACTC

195. Imidazole-glycerol-3-phosphate synthase (No1) (r_0563No1)
   5-[(5-phospho-1-deoxy-D-ribulos-1-ylamino)methylideneamino]-1-(5-phospho-D-ribosyl)imidazole-4-carboxamide + L-glutamine + 1.2626e-05 prot_C5E2I9 → AICAR + D-erythro-1-(imidazol-4-yl)glycerol 3-phosphate + H+ + L-glutamate  (cytoplasm)
   Genes: C5E2I9_LACTC

196. imidazoleglycerol-phosphate dehydratase (No1) (r_0564No1)
   D-erythro-1-(imidazol-4-yl)glycerol 3-phosphate + 0.00010753 prot_C5DET9 → 3-(imidazol-4-yl)-2-oxopropyl dihydrogen phosphate + H2O  (cytoplasm)
   Genes: C5DET9_LACTC

197. phosphoribosylpyrophosphate amidotransferase (No1) (r_0915No1)
   H2O + L-glutamine + PRPP + 0.0023148 prot_C5DD99 → 5-phosphoribosylamine + diphosphate + L-glutamate  (cytoplasm)
   Genes: C5DD99_LACTC

198. aldehyde dehydrogenase (2-methylbutanol, NAD) (arm) (arm_r_0166)
   2-methylbutanal + H+ + NADH → pmet_r_0166  (cytoplasm)
   Genes: C5DB81_LACTC or C5DNB7_LACTC or C5DB81_LACTC or C5DGI5_LACTC or C5DNB7_LACTC or C5E209_LACTC

199. aldehyde dehydrogenase (2-methylbutanol, NAD) (No1) (r_0166No1)
   pmet_r_0166 + 8.0515e-06 prot_C5DB81 → 2-methylbutanol + NAD  (cytoplasm)
   Genes: C5DB81_LACTC

200. aldehyde dehydrogenase (2-methylbutanol, NAD) (No2) (r_0166No2)
   pmet_r_0166 + 8.0515e-06 prot_C5DNB7 → 2-methylbutanol + NAD  (cytoplasm)
   Genes: C5DNB7_LACTC